MapMan bin: Cytoskeleton organisation > microfilament network > actin polymerisation > Arp2/3 actin polymerization initiation complex > component ArpC3
Species: Glycine max
Database: MapMan bin assignment (PLAZA 5.0)
Identifier: 20.2.2.1.5
Parent bin: Cytoskeleton organisation > microfilament network > actin polymerisation > Arp2/3 actin polymerization initiation complex

Genes assigned to this bin (2):
- LOC100795255 (actin-related protein 2/3 complex subunit 3)
- LOC100819872 (actin-related protein 2/3 complex subunit 3)
